A KEGG organism pathway
Organism: Pseudothermotoga hypogea (Prokaryotes > Bacteria > Thermotogota > Pseudothermotoga)
Derived from the reference map by orthology, which does not show that the pathway is active here.
Only part of this genome's gene assignments is listed here.

Reactions:
* D-Alanine => D-Alanyl-D-alanine. ATP + 2 D-Alanine <=> ADP + Orthophosphate + D-Alanyl-D-alanine (R01150, EC 6.3.2.4). Catalysed by D-alanine-D-alanine ligase: AJ81_00050, AJ81_03755, AJ81_07620.
* L-Aspartate <=> D-Aspartate (R00491, EC 5.1.1.13). Catalysed by aspartate racemase: AJ81_07525.
* D-Glutamine => D-Glutamate. D-Glutamine + H2O <=> D-Glutamate + Ammonia (R01579, EC 3.5.1.2). Catalysed by phosphoribosylformylglycinamidine synthase subunit PurQ / glutaminase: AJ81_08535.
* D-Glutamate => UDP-N-acetylmuramoyl-L-alanyl-D-glutamate. ATP + UDP-N-acetylmuramoyl-L-alanine + D-Glutamate <=> ADP + Orthophosphate + UDP-N-acetylmuramoyl-L-alanyl-D-glutamate (R02783, EC 6.3.2.9). Catalysed by UDP-N-acetylmuramoylalanine--D-glutamate ligase: AJ81_00720.
* N-Acetyl-D-glutamate <=> N-Acetyl-L-glutamate (R13097, EC 5.1.1.25). Catalysed by L-Ala-D/L-Glu epimerase / N-acetyl-D-glutamate racemase: AJ81_06450, AJ81_10235.
* L-Glutamate <=> D-Glutamate (R00260, EC 5.1.1.3). Catalysed by glutamate racemase: AJ81_00165.
* L-Ornithine <=> D-Ornithine (R00672, EC 5.1.1.12). Catalysed by ornithine racemase: AJ81_09880.
* D-Cysteine => Pyruvate. D-Cysteine + H2O <=> Hydrogen sulfide + Ammonia + Pyruvate (R01874, EC 4.4.1.15). Catalysed by D-cysteine desulfhydrase: AJ81_01090.
* LL-2,6-Diaminoheptanedioate <=> meso-2,6-Diaminoheptanedioate (R02735, EC 5.1.1.7). Catalysed by diaminopimelate epimerase: AJ81_07065.
* meso-2,6-Diaminoheptanedioate => L-Lysine. meso-2,6-Diaminoheptanedioate <=> L-Lysine + CO2 (R00451, EC 4.1.1.20). Catalysed by diaminopimelate decarboxylase: AJ81_01560.
* D-Lysine <=> (2R,5S)-2,5-Diaminohexanoate (R02852, EC 5.4.3.3). Catalysed by beta-lysine 5,6-aminomutase alpha subunit: AJ81_06585; beta-lysine 5,6-aminomutase beta subunit: AJ81_06590.

Name of this pathway: D-Amino acid metabolism - Pseudothermotoga hypogea
KEGG pathway phy00470
Class: Metabolism > Metabolism of other amino acids
